Secondary metabolism > phenolics > coumarin biosynthesis
Cucumis sativus L., MapMan bin assignment (PLAZA 5.0)

Identifier: 9.2.3
Parent bin: Secondary metabolism > phenolics
Child terms with annotated genes: Secondary metabolism > phenolics > coumarin biosynthesis > coumarin synthase (COSY) (1)

Secondary metabolism > phenolics > coumarin biosynthesis > coumarin synthase (COSY) (1):
CsaV3_6G050670
